Protein lipoylation via exogenous pathway in Corallococcus llansteffanensis

Class: Protein modification. Proteins placed by automatic annotation (unreviewed entries).

Sub-pathway: protein N(6)-(lipoyl)lysine from lipoate
Step 1 of 2: lipoate--protein ligase (EC 6.3.1.20). Genes: D7V93_05645 (A0A3A8QL63)
  L-lysyl-[lipoyl-carrier protein] + (R)-lipoate + ATP = N(6)-[(R)-lipoyl]-L-lysyl-[lipoyl-carrier protein] + AMP + diphosphate + H(+) [RHEA:49288]
